Clusters of the STRING functional association network
Organism: Geothermobacter sp. EPRM

Mixed, incl. Siderophore transmembrane transporter activity, and Periplasm: ORJ63430.1 (Flagellar motor protein MotA); ORJ63646.1 (Biopolymer transporter ExbD); ORJ60440.1 (Hypothetical protein); ORJ60539.1 (Ligand-gated channel); ORJ60441.1 (Hypothetical protein); ORJ60442.1 (Hypothetical protein); cpoB (Tol-pal system protein YbgF); ORJ59833.1 (Hypothetical protein); ORJ59834.1 (Hypothetical protein); ORJ59836.1 (Hypothetical protein); ORJ59607.1 (Hypothetical protein); ORJ55910.1 (Hypothetical protein); ORJ55833.1 (Protein TolQ); ORJ55834.1 (Protein TolR); ORJ55835.1 (Hypothetical protein); tolB (Tol-Pal system beta propeller repeat protein TolB); pal (Peptidoglycan-associated lipoprotein); cpoB-2 (Tol-pal system protein YbgF); ORJ54914.1 (Hypothetical protein)
Mixed, incl. Energy transducer activity, and Cell division coordinator CpoB: ORJ63430.1 (Flagellar motor protein MotA); ORJ63646.1 (Biopolymer transporter ExbD); cpoB (Tol-pal system protein YbgF); ORJ59607.1 (Hypothetical protein); ORJ55910.1 (Hypothetical protein); ORJ55833.1 (Protein TolQ); ORJ55834.1 (Protein TolR); ORJ55835.1 (Hypothetical protein); tolB (Tol-Pal system beta propeller repeat protein TolB); pal (Peptidoglycan-associated lipoprotein); cpoB-2 (Tol-pal system protein YbgF); ORJ54914.1 (Hypothetical protein)
Mixed, incl. TonB C terminal, and Biopolymer transport protein ExbD/TolR: ORJ55833.1 (Protein TolQ); ORJ55834.1 (Protein TolR); ORJ55835.1 (Hypothetical protein); tolB (Tol-Pal system beta propeller repeat protein TolB); pal (Peptidoglycan-associated lipoprotein)
TonB, C-terminal, and TonB dependent receptor: ORJ63430.1 (Flagellar motor protein MotA); ORJ63646.1 (Biopolymer transporter ExbD); ORJ59607.1 (Hypothetical protein); ORJ55910.1 (Hypothetical protein); ORJ54914.1 (Hypothetical protein)
OmpA family, and Protein stabilization: ORJ59817.1 (Hypothetical protein); ORJ59555.1 (Hypothetical protein); ORJ59055.1 (Hypothetical protein); ORJ59072.1 (Hypothetical protein); ORJ58556.1 (Hypothetical protein); ORJ57648.1 (Hypothetical protein); ORJ57565.1 (Hypothetical protein); ORJ57118.1 (Hypothetical protein)
Import into cell: ORJ63313.1 (PTS fructose transporter subunit IIA); ORJ60532.1 (Diguanylate phosphodiesterase); ORJ59609.1 (Phosphoenolpyruvate--protein phosphotransferase); ORJ59537.1 (Phosphocarrier protein HPr); ORJ59538.1 (Hypothetical protein); ORJ59539.1 (Hypothetical protein); ORJ59540.1 (Hypothetical protein); ORJ59541.1 (PTS sugar transporter); hprK (HPr(Ser) kinase/phosphatase); ORJ59544.1 (PTS fructose transporter subunit IIA)
Import into cell: ORJ59538.1 (Hypothetical protein); ORJ59539.1 (Hypothetical protein); ORJ59540.1 (Hypothetical protein); ORJ59541.1 (PTS sugar transporter); ORJ59544.1 (PTS fructose transporter subunit IIA)
Mixed, incl. Membrane assembly, and Peptidyl-prolyl cis-trans isomerase, PpiC-type, conserved site: ORJ63408.1 (Hypothetical protein); ORJ62990.1 (Hypothetical protein); ORJ62992.1 (Hypothetical protein); ORJ61518.1 (Hypothetical protein); ORJ61584.1 (Hypothetical protein); ORJ61585.1 (Hypothetical protein); ORJ61586.1 (Hypothetical protein); ORJ61587.1 (ABC transporter substrate-binding protein); ORJ61633.1 (Hypothetical protein); ORJ61588.1 (YedE-related selenium metabolism membrane protein); ORJ61589.1 (Pyrroloquinoline quinone biosynthesis protein PqqD); ORJ61590.1 (GeoRSP system radical SAM/SPASM protein); ORJ61591.1 (Hypothetical protein); ORJ61593.1 (Hypothetical protein); ORJ61594.1 (Phosphate starvation-inducible protein PhoH); ORJ61596.1 (Hypothetical protein); rsmA (Ribosomal RNA small subunit methyltransferase A); ORJ61598.1 (Hypothetical protein); bamD (Hypothetical protein); bamA (Outer membrane protein assembly factor BamA); mfd (Transcription-repair coupling factor); ORJ58281.1 (Hypothetical protein); ORJ58282.1 (Hypothetical protein)
Mixed, incl. 4Fe4S-binding SPASM domain, and AAA domain: ORJ61584.1 (Hypothetical protein); ORJ61585.1 (Hypothetical protein); ORJ61587.1 (ABC transporter substrate-binding protein); ORJ61633.1 (Hypothetical protein); ORJ61588.1 (YedE-related selenium metabolism membrane protein); ORJ61589.1 (Pyrroloquinoline quinone biosynthesis protein PqqD); ORJ61590.1 (GeoRSP system radical SAM/SPASM protein); ORJ61591.1 (Hypothetical protein); ORJ61593.1 (Hypothetical protein); ORJ61594.1 (Phosphate starvation-inducible protein PhoH); ORJ61596.1 (Hypothetical protein); rsmA (Ribosomal RNA small subunit methyltransferase A); ORJ61598.1 (Hypothetical protein)
Mixed, incl. Organic phosphonate transport, and Coenzyme PQQ synthesis protein E-like: ORJ61587.1 (ABC transporter substrate-binding protein); ORJ61633.1 (Hypothetical protein); ORJ61588.1 (YedE-related selenium metabolism membrane protein); ORJ61589.1 (Pyrroloquinoline quinone biosynthesis protein PqqD); ORJ61590.1 (GeoRSP system radical SAM/SPASM protein)
Mixed, incl. AAA domain, and rRNA (adenine) methyltransferase activity: ORJ61593.1 (Hypothetical protein); ORJ61594.1 (Phosphate starvation-inducible protein PhoH); ORJ61596.1 (Hypothetical protein); rsmA (Ribosomal RNA small subunit methyltransferase A); ORJ61598.1 (Hypothetical protein)
Membrane assembly, and CarD-like/TRCF domain: ORJ63408.1 (Hypothetical protein); ORJ62990.1 (Hypothetical protein); ORJ62992.1 (Hypothetical protein); ORJ61518.1 (Hypothetical protein); ORJ61586.1 (Hypothetical protein); bamD (Hypothetical protein); bamA (Outer membrane protein assembly factor BamA); mfd (Transcription-repair coupling factor); ORJ58281.1 (Hypothetical protein); ORJ58282.1 (Hypothetical protein)
Protein insertion into membrane: ORJ63408.1 (Hypothetical protein); ORJ61518.1 (Hypothetical protein); ORJ61586.1 (Hypothetical protein); bamD (Hypothetical protein); bamA (Outer membrane protein assembly factor BamA)
Mixed, incl. DNA-binding HTH domain, TetR-type, and Biosynthesis of vancomycin group antibiotics: ORJ63530.1 (Hypothetical protein); ORJ62995.1 (Hypothetical protein); ORJ61247.1 (Hypothetical protein); ORJ60569.1 (Hypothetical protein); ORJ60571.1 (Hypothetical protein); ORJ59795.1 (Fatty acid desaturase); ORJ59832.1 (Hypothetical protein); ORJ58683.1 (Hypothetical protein); ORJ58684.1 (Hypothetical protein); ORJ58685.1 (Hypothetical protein); ORJ58686.1 (Hypothetical protein)
Mixed, incl. Biosynthesis of vancomycin group antibiotics, and Sterol-sensing domain of SREBP cleavage-activation: ORJ63530.1 (Hypothetical protein); ORJ59832.1 (Hypothetical protein); ORJ58683.1 (Hypothetical protein); ORJ58684.1 (Hypothetical protein); ORJ58685.1 (Hypothetical protein); ORJ58686.1 (Hypothetical protein)
DNA-binding HTH domain, TetR-type, and Sulfite exporter TauE/SafE: ORJ62995.1 (Hypothetical protein); ORJ61247.1 (Hypothetical protein); ORJ60569.1 (Hypothetical protein); ORJ60571.1 (Hypothetical protein); ORJ59795.1 (Fatty acid desaturase)
Amine catabolic process, and EamA-like transporter family: ORJ54271.1 (Formate C-acetyltransferase/glycerol dehydratase family glycyl radical); ORJ54272.1 (Radical SAM protein); ORJ54273.1 (Hypothetical protein); ORJ54274.1 (EamA family transporter); ORJ54291.1 (EamA family transporter); ORJ54275.1 (Alkylphosphonate utilization protein)
Fatty acid metabolic process, and Acyl-CoA dehydrogenase, conserved site: plsX (phosphate--acyl-ACP acyltransferase); fabH (3-oxoacyl-ACP synthase); ORJ63564.1 ([acyl-carrier-protein] S-malonyltransferase); ORJ63565.1 (3-oxoacyl-[acyl-carrier-protein] reductase); acpP (Acyl carrier protein); ORJ63567.1 (Beta-ketoacyl-[acyl-carrier-protein] synthase II); ORJ63581.1 (AMP-dependent synthetase); ORJ62983.1 (Acyl-phosphate glycerol 3-phosphate acyltransferase); accD (acetyl-CoA carboxylase carboxyl transferase subunit beta); ORJ62049.1 (acetyl-CoA carboxylase carboxyltransferase subunit); ORJ62213.1 (Biotin carboxylase); ORJ62054.1 (methylmalonyl-CoA mutase); ORJ62055.1 (Methylmalonyl Co-A mutase-associated GTPase MeaB); ORJ62057.1 (methylmalonyl-CoA epimerase); ORJ60572.1 (o-succinylbenzoate--CoA ligase); ORJ60573.1 (Long-chain fatty acid--CoA ligase); ORJ60574.1 (acyl-CoA dehydrogenase); ORJ60575.1 (Carnitine dehydratase); ORJ60576.1 (acetyl-CoA acetyltransferase); ORJ60577.1 (3-hydroxyacyl-CoA dehydrogenase); ORJ60578.1 (acyl-CoA dehydrogenase); ORJ60672.1 (AMP-dependent synthetase); ORJ60673.1 (3-hydroxyacyl-CoA dehydrogenase); ORJ60674.1 (acetyl-CoA acetyltransferase); ORJ60691.1 (acyl-CoA dehydrogenase); ORJ59883.1 (NADPH:quinone oxidoreductase); ORJ59248.1 (Hypothetical protein); ORJ59249.1 (acetyl-CoA acetyltransferase); ORJ59250.1 (beta-ketoacyl-ACP reductase); ORJ59251.1 (Hypothetical protein); ORJ59252.1 (Hypothetical protein); ORJ59351.1 (acyl-CoA dehydrogenase); ORJ59287.1 (feruloyl-CoA synthase); ORJ59288.1 (Alpha/beta hydrolase); ORJ59289.1 (benzoate--CoA ligase); ORJ59300.1 (glutaconyl-CoA decarboxylase subunit alpha); accA (acetyl-CoA carboxylase carboxyl transferase subunit alpha); ORJ59103.1 (acetyl-CoA carboxylase biotin carboxylase subunit); ORJ59105.1 (acetyl-CoA carboxylase, biotin carboxyl carrier protein); fabH-2 (3-oxoacyl-ACP synthase); ORJ58617.1 (beta-ketoacyl-ACP synthase III); ORJ58305.1 (Long-chain fatty acid--CoA ligase); ORJ57577.1 (Enoyl-[acyl-carrier-protein] reductase); icmF (methylmalonyl-CoA mutase); ORJ57412.1 (enoyl-CoA hydratase); ORJ56051.1 (succinyl-CoA--3-ketoacid-CoA transferase); ORJ56059.1 (3-hydroxybutyryl-CoA dehydrogenase); ORJ56081.1 (hydroxymethylglutaryl-CoA lyase); ORJ56069.1 (3-methylcrotonyl-CoA carboxylase); ORJ56070.1 (enoyl-CoA hydratase); ORJ56071.1 (methylcrotonoyl-CoA carboxylase); ORJ56072.1 (acyl-CoA dehydrogenase); ORJ56075.1 (acyl-CoA dehydrogenase); ORJ56076.1 (Crotonase); ORJ56078.1 (3-hydroxybutyryl-CoA dehydrogenase); ORJ56079.1 (acetyl-CoA acetyltransferase)
His Kinase A (phosphoacceptor) domain, and Nucleotide cyclase: ORJ63329.1 (Hypothetical protein); ORJ63341.1 (Two-component system response regulator); ORJ63431.1 (Hypothetical protein); ORJ63544.1 (Sigma-54-dependent Fis family transcriptional regulator); ORJ63545.1 (Hypothetical protein); ORJ63546.1 (Hypothetical protein); ORJ63613.1 (Hypothetical protein); ORJ62892.1 (Hypothetical protein); ORJ62923.1 (Hypothetical protein); ORJ62941.1 (Hypothetical protein); ORJ62999.1 (Hypothetical protein); ORJ61548.1 (Hypothetical protein); ORJ61632.1 (GGDEF domain-containing protein); ORJ61254.1 (Hypothetical protein); ORJ61255.1 (Hypothetical protein); ORJ61260.1 (Hypothetical protein); ORJ61265.1 (Response regulator); ORJ61266.1 (Hypothetical protein); ORJ61288.1 (Fis family transcriptional regulator); ORJ61297.1 (Hypothetical protein); ORJ60607.1 (Hypothetical protein); ORJ60428.1 (Hypothetical protein); ORJ60462.1 (Hypothetical protein); ORJ60519.1 (Hypothetical protein); ORJ60254.1 (GGDEF domain-containing protein); ORJ60324.1 (Hypothetical protein); ORJ60326.1 (Hypothetical protein); ORJ59771.1 (Hypothetical protein); ORJ59782.1 (DNA-binding response regulator); ORJ59783.1 (Hypothetical protein); ORJ59814.1 (Hypothetical protein); ORJ59829.1 (Hypothetical protein); ORJ59835.1 (Hypothetical protein); ORJ59840.1 (Hypothetical protein); ORJ59502.1 (Hypothetical protein); ORJ59503.1 (Hypothetical protein); ORJ59568.1 (Hypothetical protein); ORJ59604.1 (Hypothetical protein); ORJ58732.1 (Hypothetical protein); ORJ58587.1 (Hypothetical protein); ORJ57664.1 (Hypothetical protein); ORJ57667.1 (Hypothetical protein); ORJ57572.1 (Hypothetical protein); ORJ57581.1 (Hypothetical protein); ORJ57448.1 (Hypothetical protein); ORJ57157.1 (Hypothetical protein); ORJ57092.1 (Hypothetical protein); ORJ57094.1 (Hypothetical protein); ORJ56045.1 (Hypothetical protein); ORJ54902.1 (Hypothetical protein); ORJ54903.1 (Hypothetical protein); ORJ54904.1 (Response regulator); ORJ54905.1 (Hypothetical protein); ORJ54772.1 (Hypothetical protein); ORJ53710.1 (Hypothetical protein); ORJ53224.1 (Hypothetical protein)
Mixed, incl. Valine, leucine and isoleucine degradation, and AMP-binding enzyme: ORJ63581.1 (AMP-dependent synthetase); ORJ62049.1 (acetyl-CoA carboxylase carboxyltransferase subunit); ORJ62213.1 (Biotin carboxylase); ORJ62054.1 (methylmalonyl-CoA mutase); ORJ62055.1 (Methylmalonyl Co-A mutase-associated GTPase MeaB); ORJ62057.1 (methylmalonyl-CoA epimerase); ORJ60572.1 (o-succinylbenzoate--CoA ligase); ORJ60573.1 (Long-chain fatty acid--CoA ligase); ORJ60574.1 (acyl-CoA dehydrogenase); ORJ60575.1 (Carnitine dehydratase); ORJ60576.1 (acetyl-CoA acetyltransferase); ORJ60577.1 (3-hydroxyacyl-CoA dehydrogenase); ORJ60578.1 (acyl-CoA dehydrogenase); ORJ60672.1 (AMP-dependent synthetase); ORJ60673.1 (3-hydroxyacyl-CoA dehydrogenase); ORJ60674.1 (acetyl-CoA acetyltransferase); ORJ60691.1 (acyl-CoA dehydrogenase); ORJ59248.1 (Hypothetical protein); ORJ59249.1 (acetyl-CoA acetyltransferase); ORJ59250.1 (beta-ketoacyl-ACP reductase); ORJ59251.1 (Hypothetical protein); ORJ59252.1 (Hypothetical protein); ORJ59351.1 (acyl-CoA dehydrogenase); ORJ59287.1 (feruloyl-CoA synthase); ORJ59288.1 (Alpha/beta hydrolase); ORJ59289.1 (benzoate--CoA ligase); ORJ59300.1 (glutaconyl-CoA decarboxylase subunit alpha); ORJ59103.1 (acetyl-CoA carboxylase biotin carboxylase subunit); ORJ58305.1 (Long-chain fatty acid--CoA ligase); icmF (methylmalonyl-CoA mutase); ORJ57412.1 (enoyl-CoA hydratase); ORJ56051.1 (succinyl-CoA--3-ketoacid-CoA transferase); ORJ56059.1 (3-hydroxybutyryl-CoA dehydrogenase); ORJ56081.1 (hydroxymethylglutaryl-CoA lyase); ORJ56069.1 (3-methylcrotonyl-CoA carboxylase); ORJ56070.1 (enoyl-CoA hydratase); ORJ56071.1 (methylcrotonoyl-CoA carboxylase); ORJ56072.1 (acyl-CoA dehydrogenase); ORJ56075.1 (acyl-CoA dehydrogenase); ORJ56076.1 (Crotonase); ORJ56078.1 (3-hydroxybutyryl-CoA dehydrogenase); ORJ56079.1 (acetyl-CoA acetyltransferase)
His Kinase A (phosphoacceptor) domain, and Nucleotide cyclase: ORJ63329.1 (Hypothetical protein); ORJ63341.1 (Two-component system response regulator); ORJ63431.1 (Hypothetical protein); ORJ63544.1 (Sigma-54-dependent Fis family transcriptional regulator); ORJ63613.1 (Hypothetical protein); ORJ62892.1 (Hypothetical protein); ORJ62923.1 (Hypothetical protein); ORJ62941.1 (Hypothetical protein); ORJ62999.1 (Hypothetical protein); ORJ61548.1 (Hypothetical protein); ORJ61632.1 (GGDEF domain-containing protein); ORJ61254.1 (Hypothetical protein); ORJ61255.1 (Hypothetical protein); ORJ61260.1 (Hypothetical protein); ORJ61265.1 (Response regulator); ORJ61266.1 (Hypothetical protein); ORJ61288.1 (Fis family transcriptional regulator); ORJ61297.1 (Hypothetical protein); ORJ60607.1 (Hypothetical protein); ORJ60428.1 (Hypothetical protein); ORJ60462.1 (Hypothetical protein); ORJ60519.1 (Hypothetical protein); ORJ60254.1 (GGDEF domain-containing protein); ORJ60324.1 (Hypothetical protein); ORJ60326.1 (Hypothetical protein); ORJ59771.1 (Hypothetical protein); ORJ59814.1 (Hypothetical protein); ORJ59829.1 (Hypothetical protein); ORJ59835.1 (Hypothetical protein); ORJ59840.1 (Hypothetical protein); ORJ59568.1 (Hypothetical protein); ORJ59604.1 (Hypothetical protein); ORJ58732.1 (Hypothetical protein); ORJ58587.1 (Hypothetical protein); ORJ57664.1 (Hypothetical protein); ORJ57667.1 (Hypothetical protein); ORJ57572.1 (Hypothetical protein); ORJ57581.1 (Hypothetical protein); ORJ57448.1 (Hypothetical protein); ORJ57157.1 (Hypothetical protein); ORJ57092.1 (Hypothetical protein); ORJ57094.1 (Hypothetical protein); ORJ56045.1 (Hypothetical protein); ORJ54902.1 (Hypothetical protein); ORJ54903.1 (Hypothetical protein); ORJ54904.1 (Response regulator); ORJ54905.1 (Hypothetical protein); ORJ53710.1 (Hypothetical protein); ORJ53224.1 (Hypothetical protein)
His Kinase A (phosphoacceptor) domain, and Nucleotide cyclase: ORJ63431.1 (Hypothetical protein); ORJ63544.1 (Sigma-54-dependent Fis family transcriptional regulator); ORJ63613.1 (Hypothetical protein); ORJ62892.1 (Hypothetical protein); ORJ62923.1 (Hypothetical protein); ORJ62941.1 (Hypothetical protein); ORJ62999.1 (Hypothetical protein); ORJ61548.1 (Hypothetical protein); ORJ61632.1 (GGDEF domain-containing protein); ORJ61255.1 (Hypothetical protein); ORJ61288.1 (Fis family transcriptional regulator); ORJ61297.1 (Hypothetical protein); ORJ60607.1 (Hypothetical protein); ORJ60428.1 (Hypothetical protein); ORJ60462.1 (Hypothetical protein); ORJ60519.1 (Hypothetical protein); ORJ60254.1 (GGDEF domain-containing protein); ORJ60324.1 (Hypothetical protein); ORJ60326.1 (Hypothetical protein); ORJ59771.1 (Hypothetical protein); ORJ59814.1 (Hypothetical protein); ORJ59829.1 (Hypothetical protein); ORJ59835.1 (Hypothetical protein); ORJ59840.1 (Hypothetical protein); ORJ59568.1 (Hypothetical protein); ORJ59604.1 (Hypothetical protein); ORJ58732.1 (Hypothetical protein); ORJ58587.1 (Hypothetical protein); ORJ57664.1 (Hypothetical protein); ORJ57667.1 (Hypothetical protein); ORJ57581.1 (Hypothetical protein); ORJ57448.1 (Hypothetical protein); ORJ57157.1 (Hypothetical protein); ORJ57092.1 (Hypothetical protein); ORJ57094.1 (Hypothetical protein); ORJ56045.1 (Hypothetical protein); ORJ54902.1 (Hypothetical protein); ORJ54903.1 (Hypothetical protein); ORJ54904.1 (Response regulator); ORJ54905.1 (Hypothetical protein); ORJ53710.1 (Hypothetical protein); ORJ53224.1 (Hypothetical protein)
His Kinase A (phosphoacceptor) domain, and Diguanylate cyclase: ORJ63431.1 (Hypothetical protein); ORJ62892.1 (Hypothetical protein); ORJ62923.1 (Hypothetical protein); ORJ62941.1 (Hypothetical protein); ORJ62999.1 (Hypothetical protein); ORJ61548.1 (Hypothetical protein); ORJ61632.1 (GGDEF domain-containing protein); ORJ61255.1 (Hypothetical protein); ORJ61288.1 (Fis family transcriptional regulator); ORJ61297.1 (Hypothetical protein); ORJ60607.1 (Hypothetical protein); ORJ60462.1 (Hypothetical protein); ORJ60519.1 (Hypothetical protein); ORJ60254.1 (GGDEF domain-containing protein); ORJ60324.1 (Hypothetical protein); ORJ60326.1 (Hypothetical protein); ORJ59771.1 (Hypothetical protein); ORJ59814.1 (Hypothetical protein); ORJ59829.1 (Hypothetical protein); ORJ59835.1 (Hypothetical protein); ORJ59840.1 (Hypothetical protein); ORJ59568.1 (Hypothetical protein); ORJ59604.1 (Hypothetical protein); ORJ58732.1 (Hypothetical protein); ORJ58587.1 (Hypothetical protein); ORJ57664.1 (Hypothetical protein); ORJ57667.1 (Hypothetical protein); ORJ57581.1 (Hypothetical protein); ORJ57448.1 (Hypothetical protein); ORJ57157.1 (Hypothetical protein); ORJ57092.1 (Hypothetical protein); ORJ57094.1 (Hypothetical protein); ORJ56045.1 (Hypothetical protein); ORJ54902.1 (Hypothetical protein); ORJ54905.1 (Hypothetical protein); ORJ53710.1 (Hypothetical protein); ORJ53224.1 (Hypothetical protein)
His Kinase A (phosphoacceptor) domain, and Nucleotide cyclase: ORJ62892.1 (Hypothetical protein); ORJ62923.1 (Hypothetical protein); ORJ62941.1 (Hypothetical protein); ORJ62999.1 (Hypothetical protein); ORJ61548.1 (Hypothetical protein); ORJ61632.1 (GGDEF domain-containing protein); ORJ61255.1 (Hypothetical protein); ORJ61297.1 (Hypothetical protein); ORJ60607.1 (Hypothetical protein); ORJ60519.1 (Hypothetical protein); ORJ60254.1 (GGDEF domain-containing protein); ORJ60326.1 (Hypothetical protein); ORJ59814.1 (Hypothetical protein); ORJ59829.1 (Hypothetical protein); ORJ59835.1 (Hypothetical protein); ORJ59840.1 (Hypothetical protein); ORJ59568.1 (Hypothetical protein); ORJ59604.1 (Hypothetical protein); ORJ58732.1 (Hypothetical protein); ORJ58587.1 (Hypothetical protein); ORJ57664.1 (Hypothetical protein); ORJ57667.1 (Hypothetical protein); ORJ57581.1 (Hypothetical protein); ORJ57448.1 (Hypothetical protein); ORJ57157.1 (Hypothetical protein); ORJ57092.1 (Hypothetical protein); ORJ57094.1 (Hypothetical protein); ORJ56045.1 (Hypothetical protein); ORJ54902.1 (Hypothetical protein); ORJ54905.1 (Hypothetical protein); ORJ53710.1 (Hypothetical protein); ORJ53224.1 (Hypothetical protein)
Mixed, incl. Fatty acid degradation, and Acyl-CoA dehydrogenase, conserved site: ORJ63581.1 (AMP-dependent synthetase); ORJ60572.1 (o-succinylbenzoate--CoA ligase); ORJ60573.1 (Long-chain fatty acid--CoA ligase); ORJ60574.1 (acyl-CoA dehydrogenase); ORJ60575.1 (Carnitine dehydratase); ORJ60576.1 (acetyl-CoA acetyltransferase); ORJ60577.1 (3-hydroxyacyl-CoA dehydrogenase); ORJ60578.1 (acyl-CoA dehydrogenase); ORJ60672.1 (AMP-dependent synthetase); ORJ60673.1 (3-hydroxyacyl-CoA dehydrogenase); ORJ60674.1 (acetyl-CoA acetyltransferase); ORJ60691.1 (acyl-CoA dehydrogenase); ORJ59248.1 (Hypothetical protein); ORJ59249.1 (acetyl-CoA acetyltransferase); ORJ59250.1 (beta-ketoacyl-ACP reductase); ORJ59251.1 (Hypothetical protein); ORJ59252.1 (Hypothetical protein); ORJ59351.1 (acyl-CoA dehydrogenase); ORJ59287.1 (feruloyl-CoA synthase); ORJ59288.1 (Alpha/beta hydrolase); ORJ59289.1 (benzoate--CoA ligase); ORJ58305.1 (Long-chain fatty acid--CoA ligase); ORJ57412.1 (enoyl-CoA hydratase); ORJ56051.1 (succinyl-CoA--3-ketoacid-CoA transferase); ORJ56059.1 (3-hydroxybutyryl-CoA dehydrogenase); ORJ56075.1 (acyl-CoA dehydrogenase); ORJ56076.1 (Crotonase); ORJ56078.1 (3-hydroxybutyryl-CoA dehydrogenase); ORJ56079.1 (acetyl-CoA acetyltransferase)
PAS domain, and Periplasmic sensor domain: ORJ62892.1 (Hypothetical protein); ORJ62923.1 (Hypothetical protein); ORJ62941.1 (Hypothetical protein); ORJ62999.1 (Hypothetical protein); ORJ61548.1 (Hypothetical protein); ORJ61632.1 (GGDEF domain-containing protein); ORJ61255.1 (Hypothetical protein); ORJ61297.1 (Hypothetical protein); ORJ60607.1 (Hypothetical protein); ORJ60254.1 (GGDEF domain-containing protein); ORJ59814.1 (Hypothetical protein); ORJ59835.1 (Hypothetical protein); ORJ59840.1 (Hypothetical protein); ORJ59568.1 (Hypothetical protein); ORJ59604.1 (Hypothetical protein); ORJ58587.1 (Hypothetical protein); ORJ57664.1 (Hypothetical protein); ORJ57667.1 (Hypothetical protein); ORJ57581.1 (Hypothetical protein); ORJ57448.1 (Hypothetical protein); ORJ57157.1 (Hypothetical protein); ORJ57092.1 (Hypothetical protein); ORJ57094.1 (Hypothetical protein); ORJ54902.1 (Hypothetical protein); ORJ54905.1 (Hypothetical protein); ORJ53710.1 (Hypothetical protein); ORJ53224.1 (Hypothetical protein)
PAS-associated, C-terminal, and His Kinase A (phosphoacceptor) domain: ORJ62892.1 (Hypothetical protein); ORJ62941.1 (Hypothetical protein); ORJ62999.1 (Hypothetical protein); ORJ61548.1 (Hypothetical protein); ORJ61255.1 (Hypothetical protein); ORJ61297.1 (Hypothetical protein); ORJ60607.1 (Hypothetical protein); ORJ60254.1 (GGDEF domain-containing protein); ORJ59835.1 (Hypothetical protein); ORJ59840.1 (Hypothetical protein); ORJ59568.1 (Hypothetical protein); ORJ59604.1 (Hypothetical protein); ORJ58587.1 (Hypothetical protein); ORJ57664.1 (Hypothetical protein); ORJ57581.1 (Hypothetical protein); ORJ57448.1 (Hypothetical protein); ORJ57157.1 (Hypothetical protein); ORJ54902.1 (Hypothetical protein); ORJ54905.1 (Hypothetical protein); ORJ53710.1 (Hypothetical protein); ORJ53224.1 (Hypothetical protein)
PAS domain, and Peptidyl-histidine modification: ORJ62892.1 (Hypothetical protein); ORJ62941.1 (Hypothetical protein); ORJ62999.1 (Hypothetical protein); ORJ61548.1 (Hypothetical protein); ORJ61297.1 (Hypothetical protein); ORJ60607.1 (Hypothetical protein); ORJ60254.1 (GGDEF domain-containing protein); ORJ59840.1 (Hypothetical protein); ORJ59568.1 (Hypothetical protein); ORJ57664.1 (Hypothetical protein); ORJ57581.1 (Hypothetical protein); ORJ57448.1 (Hypothetical protein); ORJ57157.1 (Hypothetical protein); ORJ54902.1 (Hypothetical protein); ORJ53710.1 (Hypothetical protein); ORJ53224.1 (Hypothetical protein)
Mixed, incl. EAL domain, and Single cache domain 3: ORJ62941.1 (Hypothetical protein); ORJ62999.1 (Hypothetical protein); ORJ61297.1 (Hypothetical protein); ORJ60254.1 (GGDEF domain-containing protein); ORJ57581.1 (Hypothetical protein); ORJ57448.1 (Hypothetical protein); ORJ53710.1 (Hypothetical protein)
Mixed, incl. Lipid oxidation, and Acyl-CoA dehydrogenase, conserved site: ORJ60572.1 (o-succinylbenzoate--CoA ligase); ORJ60573.1 (Long-chain fatty acid--CoA ligase); ORJ60574.1 (acyl-CoA dehydrogenase); ORJ60575.1 (Carnitine dehydratase); ORJ60576.1 (acetyl-CoA acetyltransferase); ORJ60577.1 (3-hydroxyacyl-CoA dehydrogenase); ORJ60578.1 (acyl-CoA dehydrogenase); ORJ60672.1 (AMP-dependent synthetase); ORJ60673.1 (3-hydroxyacyl-CoA dehydrogenase); ORJ60674.1 (acetyl-CoA acetyltransferase); ORJ60691.1 (acyl-CoA dehydrogenase); ORJ59248.1 (Hypothetical protein); ORJ59249.1 (acetyl-CoA acetyltransferase); ORJ59250.1 (beta-ketoacyl-ACP reductase); ORJ57412.1 (enoyl-CoA hydratase); ORJ56051.1 (succinyl-CoA--3-ketoacid-CoA transferase); ORJ56059.1 (3-hydroxybutyryl-CoA dehydrogenase); ORJ56075.1 (acyl-CoA dehydrogenase); ORJ56076.1 (Crotonase); ORJ56078.1 (3-hydroxybutyryl-CoA dehydrogenase); ORJ56079.1 (acetyl-CoA acetyltransferase)
